L-phenylalanine biosynthesis in Kitasatospora cheerisanensis KCTC 2395

Class: Amino-acid biosynthesis. Proteins placed by automatic annotation (unreviewed entries).

Sub-pathway: phenylpyruvate from prephenate
Step 1 of 1: prephenate dehydratase (EC 4.2.1.51). Genes: KCH_40860 (A0A066Z2B1)
  prephenate + H(+) = 3-phenylpyruvate + CO2 + H2O [RHEA:21648]
